DTTP biosynthesis in Mycobacterium simiae

Class: Pyrimidine metabolism. Proteins placed by automatic annotation (unreviewed entries).

Member: thymidylate synthase (EC 2.1.1.45). Genes: thyA (B5M45_22315, A0A1X0XWN6), thyA (F0Q45_15830, A0A5B1BKU5)
  dUMP + (6R)-5,10-methylene-5,6,7,8-tetrahydrofolate = 7,8-dihydrofolate + dTMP [RHEA:12104]
Member: thymidylate synthase (FAD) (EC 2.1.1.148). Genes: thyX (B5M45_22285, A0A1X0XWR2), thyX (F0Q45_04340, A0A5B1BVU0)
  dUMP + (6R)-5,10-methylene-5,6,7,8-tetrahydrofolate + NADPH + H(+) = dTMP + (6S)-5,6,7,8-tetrahydrofolate + NADP(+) [RHEA:29043]
